Organism: Niallia circulans. Proteins placed by automatic annotation (unreviewed entries).

Sub-pathway: 5-amino-6-(D-ribitylamino)uracil from GTP
Step 1 of 4: GTP cyclohydrolase II (EC 3.5.4.25). Genes: ABW02_11260 (A0A0J1IJW9)
  GTP + 4 H2O = 2,5-diamino-6-hydroxy-4-(5-phosphoribosylamino)-pyrimidine + formate + 2 phosphate + 3 H(+) [RHEA:23704]
Step 2 of 4: diaminohydroxyphosphoribosylaminopyrimidine deaminase (EC 3.5.4.26); 5-amino-6-(5-phosphoribosylamino)uracil reductase (EC 1.1.1.193). Genes: ABW02_11255 (A0A0J1LBF5)
  2,5-diamino-6-hydroxy-4-(5-phosphoribosylamino)-pyrimidine + H2O + H(+) = 5-amino-6-(5-phospho-D-ribosylamino)uracil + NH4(+) [RHEA:21868]
  5-amino-6-(5-phospho-D-ribitylamino)uracil + NADP(+) = 5-amino-6-(5-phospho-D-ribosylamino)uracil + NADPH + H(+) [RHEA:17845]

Sub-pathway: riboflavin from 2-hydroxy-3-oxobutyl phosphate and 5-amino-6-(D-ribitylamino)uracil
Step 1 of 2: 6,7-dimethyl-8-ribityllumazine synthase (EC 2.5.1.78). Genes: ribH (ABW02_16905, A0A0J1L870)
  (2S)-2-hydroxy-3-oxobutyl phosphate + 5-amino-6-(D-ribitylamino)uracil = 6,7-dimethyl-8-(1-D-ribityl)lumazine + phosphate + 2 H2O + H(+) [RHEA:26152]

Pathway: riboflavin biosynthesis (cofactor biosynthesis) in Niallia circulans.
